Organism: Mus musculus
Source: TargetScanHuman 8.0
Method: default predictions from seed matches in 3' UTRs; a lower score predicts stronger repression; sites lie in this species' sequence aligned to the human 3' UTR, and genes are matched by the human symbol

Cumulative weighted context++ score -0.4 or lower (119):
Adcy3, Adrb1, Ankrd44, Armc1, Arrdc3, Aspn, Atxn3, B3galt2, Bcat2, Bltp1, Bsdc1, Btg2, C16orf52, Caln1, Cbln4, Ccnc, Cd69, Cdca7l, Cep41, Cic, Cnep1r1, Cpeb3, Cpeb4, Dcaf6, Dkk3,
Dnajb9, Dnajc4, Dsc2, Dscaml1, Dus2, Eif4g2, Elovl4, Ergic2, Evi5, Evx2, Fam20c, Fbxw7, Fmr1, Fnip1, Foxn2, G3bp2, Gfpt2, Glra1, Glyr1, Golga4, Gpr180, Gramd2b, Grhl1, Hand1, Hand2,
Herpud2, Hipk3, Hps6, Isca1, Itgav, Josd1, Kat2b, Klf4, Lhfpl2, Lmbr1l, Lurap1l, Man2a1, Map2k4, Mia3, Morc3, Mpp1, Myo1b, Nefm, Nfib, Nfix, Nkx2-3, Nova1, Nsmf, Oaz3, P3h3,
Pcolce2, Pkdcc, Plekhm1, Ppp1r37, Ptar1, Ptger4, Rap1b, Rbm47, Rev3l, Rgs17, Rgs3, Rhpn2, Ric1, Rnf141, Rnf38, Rnf4, Rpl15, Rsbn1, Sertad3, Slc12a5, Slc25a32, Slx4, Snn, Spryd4, Srpra,
St6gal2, Syndig1, Tafa1, Tagap, Tcf21, Tead1, Tef, Tent4a, Tmem229a, Tob1, Ube2w, Ube2z, Ugp2, Usp28, Wasl, Wrnip1, Wwp2, Zfp287, Zfyve21

Score from -0.4 to -0.2 (255):
Aars1, Aatk, AC068987.1, Adam10, Adam19, Adam23, Adamtsl3, Adgrb3, Adm, Ahcyl1, Aida, Ankib1, Ano8, Appl1, Arf1, Arhgap29, Arrdc4, Atp2a2, Atp8b1, Atxn1, Avl9, Baz2b, Bcl11b, Bcl2l11, C10orf118,
C11orf24, C20orf194, C21orf91, C5orf24, Cacna1i, Cadm2, Cask, Ccne2, Ccnjl, Cd2ap, Cdkn1c, Chga, Chmp7, Chrm2, Chst7, Chsy3, Clk3, Cnnm4, Col1a2, Cpeb2, Creb1, Creb3l2, Csmd3, Cxxc5, Cyp2s1,
Dab2ip, Dcbld1, Dcp1a, Ddit4, Ddx3y, Dennd4b, Dnajb12, Dock5, Dock9, Dpp10, Drgx, Dtx2, Dusp1, Dusp10, Edem1, Eif1, En2, Eomes, Exoc5, Fam110b, Fam135a, Fasl, Fcho2, Fhip1b, Fhl3,
Fmn2, Fnbp4, Fndc3b, Fosl2, Foxp2, Fry, Fzd10, Gabra3, Gan, Gap43, Gata2, Gata6, Gclm, Gdf11, Glb1l2, Gnaq, Gpm6a, Gpr137c, Gpr173, Gramd1b, Grk5, Grm7, Gxylt1, H3f3b, Has2,
Has3, Hcn2, Hivep1, Hmx3, Hoxc4, Hoxc8, Hoxd10, Hycc2, Ibtk, Ikzf4, Ing2, Insl5, Iqgap2, Irs2, Itga5, Itga6, Itga8, Itpr1, Itprid2, Jarid2, Jmy, Kalrn, Kcna1, Kcnk10, Kif5b,
Klhdc10, Klhl15, Kmt5b, Lats2, Lbx1, Lcor, Lin28a, Lmo2, Lonrf3, Lrch1, Lrrc4, Lyst, Mafk, Marchf1, Marchf8, Mark1, Mef2d, Mmd, Moap1, Mtdh, Mtmr7, Mylip, Necap1, Neto1, Neurl1b,
Nfia, Nhlh2, Nkx2-4, Npc1, Nptn, Nr4a3, Nrf1, Nsg1, Nsmaf, Opcml, Osbpl5, Otud3, Pafah1b1, Pax3, Pax9, PCDH11Y, Pcgf3, Pcmtd1, Pde10a, Pdzd2, Peak1, Per2, Phf3, Phlpp2, Phtf2,
Pias4, Pik3ap1, Pik3r3, Pip5k1c, Plekha1, Polk, Ppp1r12a, Ppp1r12c, Prc1, Prdm13, Prkaa2, Prkar1a, Prkar1b, Prob1, Pten, Ptprj, Ptprk, Qser1, Rab8b, Rabgap1l, Rad21, Rap1a, Rassf3, Rbfox2, Rfx1,
Rnf180, Robo1, Robo2, Rps6ka4, Rrbp1, Scn8a, Sdc2, Sec31b, Sema3a, Serpinf1, Sertad2, Sesn3, Sgpp1, Sh3pxd2a, Sik1, Skor1, Slc17a6, Slc24a3, Slc25a51, Slc32a1, Slc41a1, Slc6a1, Slc9a1, Smad7, Snx25,
Sphk2, Srpk2, Ssbp3, St13, Stk39, Sun1, Synj1, Tacc2, Tbx20, Tent4b, Tmem184b, Tmem87a, Tob2, Trak2, Tram2, Tsc1, Tssk6, Ttc9, Ubash3b, Unc79, Vps54, Xylt2, Yipf4, Zbtb40, Zcchc2,
Zdhhc5, Zeb2, Zfc3h1, Zfp804a, Zfpm2

Score weaker than -0.2, or not scored (452):
Cerk, Zdhhc3, Fst, Cnst, Cnot2, Map1b, C5orf30, C20orf112, Naa15, Hoxd11, Pds5b, Adgra2, Atg14, Stag2, Slc12a2, Dcx, Ccdc71l, Pikfyve, Erc2, Pmepa1, Myo10, Gpc6, Bcl2l14, KIAA1211, Pax5,
Arl5b, Sdc3, Azin1, Insyn2a, Atrx, Bicral, Tet2, Kmt2e, Zfhx4, Nacc2, Ctnnbip1, Dyrk2, Atp7a, ZNF597, Tcf4, Usp36, Foxn3, Pitpnm2, Cox10, Zkscan17, Togaram2, Strn, Gprc5a, Nudcd3, Alx4,
Pds5a, Atxn7, Ncoa3, Fryl, Slc8a1, Zfp654, Dmxl1, Sort1, Bmp7, Dag1, Rab23, Slc25a36, Golga1, Greb1l, Cacna1h, Cntn4, Efr3a, Rbpj, Ccdc171, Nckap5, Pank3, Tub, Fbxo33, Astn1, Sox11,
Purg, Kcnn3, Trio, Med29, Naa50, Socs5, Rnf44, Daam1, Foxg1, Cldn11, Kctd8, Cend1, Strn3, Cfl2, Ttc28, Cbfa2t3, Myh9, Snai1, Tnrc6b, Lgalsl, Dcaf8, Nufip2, Syt2, Negr1, Tpcn1,
Adamtsl1, Ikzf2, Traf3, Cdc42bpa, Pnisr, Nipbl, Mtf2, Klf2, Upf2, Bach1, Prkce, Arpp19, Ezh2, Nfat5, Pip4k2c, Qki, Trip12, Sorl1, Tecpr2, Prox1, Npas3, Pcyt1b, Prdm16, Smurf1, Ppcs,
Pcdh7, Tulp4, Desi1, Atosa, Stx17, Smarca5, Rab3c, Pgam1, Epha8, Cacna2d1, AC012123.1, Kcnc4, Trpm3, Eif5b, Osbpl8, Abi2, Slc9a7, Abhd13, Prkab2, Papola, Ibsp, Otud4, Hnf1b, Insig1, Hhip,
Gria1, Mboat2, Cntn1, Hoxa3, Epc2, Mycbp2, Paxbp1, Cep350, Rab14, Grhl2, Sar1b, Esrrg, Nrg1, Fxr1, Zbtb20, Arid1b, Fbn1, Slc45a4, Snapc1, Snap91, Jade2, Hnrnpu, Npnt, Nsd3, Tpbgl,
Tbx3, Mmp16, Ankrd13c, Itpripl2, Sgcd, Calm3, Tbc1d12, Csmd1, Zfp148, Eloa, Sp1, Dusp5, Aggf1, Ado, Ppm1h, Tor1aip2, Nectin1, Tfap2a, Rassf2, Ppip5k2, Dusp4, Klhl3, Rbpms2, Gatad2b, Bak1,
Ryr3, Sbk1, Pwwp2a, Cand1, Trhde, Phldb2, Rnf157, Dpy30, Ext1, Sgk3, Golga7, Slc16a10, Fbn2, Lrrc8b, Ttc14, Klf3, Pdhb, Twist1, Nomo1, Krt1, Paip1, Fam81a, Zfp652, Baz2a, Akt1,
Ldlrad4, Elfn2, Slc1a1, Pik3cb, Shisal1, Fubp1, Rbl2, Rfx3, Dusp6, Chka, Cybb, Rfx7, Kcnd2, Cacna1c, Tmem50b, Nfatc2ip, Ube2g1, Prrc2b, Hoxc12, Setd1b, Cops2, Sfxn1, Parp8, Coro2a, Mgll,
Oser1, Klhl14, Gpatch8, Ssbp2, Kcnj3, C11orf87, Casz1, Dbt, NOMO2, Stard13, Ranbp9, Lrrc20, Cebpa, Runx1t1, Plekha6, Ddx3x, Cenpp, Aqp2, Top1, Prkar2b, Tgif1, Anp32e, Fnip2, Klhl11, Brms1l,
Ap5m1, Notch1, Mat2b, Cald1, Snx30, Bgn, Ppp6c, Nlk, Nutf2, Lpin1, Zc3h12b, Kdm2a, Foxp1, Sim2, Nefh, Cdc42, Rbm27, Rcor1, Ppp1r9a, Socs6, Zbtb46, Hoxc11, Grid2, Vps13b, Hoxb8,
Rbm15b, Zfp451, Zdhhc21, Snx2, Dclk2, Glce, Satb2, Scube3, C6orf62, Setd5, Sfmbt2, Erbin, Ddi2, Bsn, Sbno1, Wwc1, Pcdh11x, RP11-1055B8.7, Rab11fip2, Zfp385b, Eps8, Pitpnc1, Asxl2, Rps6kb1, Pcdh1,
RP1-170O19.20, Mfhas1, Usf2, Ago3, Sptbn4, Tfdp2, Pex3, Col27a1, Cttnbp2, N4bp2, Dnajc30, Angptl2, Marchf3, Elk4, Insyn2b, Myo5a, Clip4, Smad6, Mapk8, Nsf, Fkbp1a, Fhl2, Hecw1, Pitpna, Usp44,
Fam76b, Dock4, Vwa5b2, Zbtb18, Akap10, Kif3b, Lratd1, Sobp, Lin54, Myt1l, E2f3, Tmcc1, Ptprd, Zfhx3, Rora, Herc2, Wdfy3, Myo18a, Fbxo28, Fstl1, Slc45a3, Farp1, Trim36, C8orf44-SGK3, Arpc2,
Slc38a2, Atxn1l, Mitf, Chd9, Cplx1, Pdzd8, Ppargc1b, ZNF469, Bmpr1a, Mtf1, Frs2, Dcc, Akap1, Pcdh10, Rest, Slc44a1, Clpx, Gpr158, Oxsr1, Ttpal, Xkr7, Tnpo1, Arhgef17, Gid4, Zbtb10,
Bcl9, Golga3, Ebag9, Zfp827, Zbtb34, Alpk3, Styx, Zfp521, Dlgap2, Nav3, ZNF804B, Sik2, Tbl1xr1, Bmp2k, Tenm1, Ncoa1, Impa2, Grm2, Lpp, S1pr1, Tbc1d19, Cul3, Cpeb1, Zfp512b, Nucks1,
Pik3ca, Dpp8, Ski, Klhl29, Ccnl2, Epg5, C18orf25, Klhl18, Luzp1, Mier3, Clec16a, Hmga2, Kcnk3, Entpd4, Bmpr2, Panx1, Egr2, Ing5, Hnrnpa0, Sestd1, Ptprg, Sox4, Hif1a, Nol7, Cdk16,
Zfp91, Aff4

microRNA family: miR-25-3p/32-5p/92-3p/363-3p/367-3p (seed AUUGCAC)
Members: mmu-miR-25-3p CAUUGCACUUGUCUCGGUCUGA; mmu-miR-32-5p UAUUGCACAUUACUAAGUUGCA; mmu-miR-363-3p AAUUGCACGGUAUCCAUCUGUA; mmu-miR-367-3p AAUUGCACUUUAGCAAUGGUGA; mmu-miR-92a-3p UAUUGCACUUGUCCCGGCCUG; mmu-miR-92b-3p UAUUGCACUCGUCCCGGCCUCC
